NRP2
Organism: Sus scrofa

Ligands in cell-cell communication lists:
- ANGPTL4 (Angiopoietin-related protein 4): listed by ConnectomeDB2025; inferred from the human pair; PMID 31545295
- HGF: listed by ConnectomeDB2025; inferred from the human pair; PMID 18065694
- PGF: listed by ConnectomeDB2025; inferred from the human pair; PMID 10748121
- SEMA3A: listed by ConnectomeDB2025; inferred from the human pair; PMID 21059704
- SEMA3B: listed by ConnectomeDB2025; inferred from the human pair; PMID 10196546
- SEMA3C: listed by ConnectomeDB2025; inferred from the human pair; PMID 10196546, 9331348
- SEMA3D: listed by ConnectomeDB2025; inferred from the human pair; PMID 15456815
- SEMA3F: listed by ConnectomeDB2025; inferred from the human pair; PMID 15721238, 26156437, 9331348, 9856463
- SEMA3G: listed by ConnectomeDB2025; inferred from the human pair; PMID 16098142, 27880905
- VEGFA (Vascular endothelial growth factor A): listed by ConnectomeDB2025; inferred from the human pair; PMID 10748121, 16621967
- VEGFC: listed by ConnectomeDB2025; inferred from the human pair; PMID 16816121, 25752543
- VEGFD: listed by ConnectomeDB2025; inferred from the human pair; PMID 16816121